Cell cycle organisation > mitosis and meiosis > meiotic recombination > meiotic crossover > RTR Holliday junction dissolution complex
Utricularia gibba, MapMan bin assignment (PLAZA 5.0)

Identifier: 13.3.5.5.3
Parent bin: Cell cycle organisation > mitosis and meiosis > meiotic recombination > meiotic crossover
Child terms with annotated genes: Cell cycle organisation > mitosis and meiosis > meiotic recombination > meiotic crossover > RTR Holliday junction dissolution complex > helicase component RecQ4A (1); Cell cycle organisation > mitosis and meiosis > meiotic recombination > meiotic crossover > RTR Holliday junction dissolution complex > non-catalytic component RMI1 (1); Cell cycle organisation > mitosis and meiosis > meiotic recombination > meiotic crossover > RTR Holliday junction dissolution complex > non-catalytic accessory component RMI2 (1)

Cell cycle organisation > mitosis and meiosis > meiotic recombination > meiotic crossover > RTR Holliday junction dissolution complex > helicase component RecQ4A (1):
unitig_8.g4526

Cell cycle organisation > mitosis and meiosis > meiotic recombination > meiotic crossover > RTR Holliday junction dissolution complex > non-catalytic component RMI1 (1):
unitig_8.g4692

Cell cycle organisation > mitosis and meiosis > meiotic recombination > meiotic crossover > RTR Holliday junction dissolution complex > non-catalytic accessory component RMI2 (1):
- unitig_699.g19183
